A KEGG organism pathway
Organism: Hartmannibacter diazotrophicus (Prokaryotes > Bacteria > Alphaproteobacteria > Hartmannibacter)
Genes are placed on KEGG's reference pathway by orthology. The organism may not use every step.

Reactions:
  1-Hydroxymethylnaphthalene => 1-Naphthaldehyde. 1-Hydroxymethylnaphthalene + NAD+ <=> 1-Naphthaldehyde + NADH + H+ (R06917, EC 1.1.1.1). Catalysed by alcohol dehydrogenase, propanol-preferring: HDIA_2189.
  (2-Naphthyl)methanol => 2-Naphthaldehyde. (2-Naphthyl)methanol + NAD+ <=> 2-Naphthaldehyde + NADH + H+ (R06927, EC 1.1.1.1). Catalysed by alcohol dehydrogenase, propanol-preferring: HDIA_2189.

The pathway described above: Naphthalene degradation - Hartmannibacter diazotrophicus
KEGG pathway hdi00626
Class: Metabolism > Xenobiotics biodegradation and metabolism
